698956.3 (emmamglass/bacterialvaginosis_interactions): Drug metabolism - other enzymes
Organism: Gardnerella lacydonensis
6 reactions and 5 genes.
The model file names no subsystems; reactions are grouped by the subsystem or pathway that their identifiers have in BiGG, VMH, KEGG or MetaCyc, so a group may be only a fragment of its pathway.
Gene identifiers with a prefix, such as gvg:HMPREF0421_20441, appear to be sequence matches in KEGG and can belong to other species.

- PRPP + 6-Methylmercaptopurine <=> 6-Methylthioinosine-5'-monophosphate + PPi + H+ in the cytosol. 6-Methylthiopurine 5'-Monophosphate Ribonucleotide:Diphosphate Phospho-D-Ribosyltransferase (EC 2.4.2.8), encoded by gvg:HMPREF0421_20441.
- Mercaptopurine + PRPP <=> 6-Thioinosine 5'-monophosphate + PPi + H+ in the cytosol. 6-Thioinosine 5'-Monophosphate:Diphosphate Phospho-D-Ribosyltransferase (EC 2.4.2.8), encoded by gvg:HMPREF0421_20441.
- H2O + NAD + 6-Thioinosine 5'-monophosphate <=> 6-Thioxanthine 5'-monophosphate + NADH + H+ in the cytosol. 6-thioinosine 5'-monophosphate:NAD+ oxidoreductase (EC 1.1.1.205), encoded by gvg:HMPREF0421_20943 or gvh:HMPREF9231_0768.
- H2O + ATP + L-Glutamine + 6-Thioxanthine 5'-monophosphate <=> 6-Thioguanosine monophosphate + PPi + AMP + L-Glutamate + 3 H+ in the cytosol. 6-Thioxanthine 5'-Monophosphate:L-Glutamine Amido-Ligase (Amp-Forming) (EC 6.3.5.2), encoded by gvh:HMPREF9231_0973.
- Thioguanine + PRPP <=> 6-Thioguanosine monophosphate + PPi + H+ in the cytosol. 6-Thioguanosine Monophosphate:Diphosphate Phospho-D-Ribosyltransferase (EC 2.4.2.8), encoded by gvg:HMPREF0421_20441.
- Ribose 1-phosphate + 5-FU => 5-Fluorouridine + Phosphate in the cytosol. 5-fluorouridine:phosphate alpha-D-ribosyltransferase (EC 2.4.2.3), encoded by psyt:DSAG12_03462.

Genes: gvg:HMPREF0421_20441, gvg:HMPREF0421_20943, gvh:HMPREF9231_0768, psyt:DSAG12_03462, gvh:HMPREF9231_0973